Protein biosynthesis > organelle machinery > mitochondrial ribosome > large ribosomal subunit proteome > component mtRPL30
Magnolia biondii, MapMan bin assignment (PLAZA 5.0)

Identifier: 17.7.1.1.27
Parent bin: Protein biosynthesis > organelle machinery > mitochondrial ribosome > large ribosomal subunit proteome

Genes assigned to this bin (1):
- MBI16_g23852_MAGBIO
